Pathway: Amino sugar and nucleotide sugar metabolism - Brucella pseudogrignonensis
KEGG pathway ops00520
Organism: Brucella pseudogrignonensis (Prokaryotes > Bacteria > Alphaproteobacteria > Brucella)
Projected from a reference pathway through KEGG orthologs, so not all of it need apply to this organism.
Class: Metabolism > Glycan biosynthesis and metabolism

[UDP-MurNAc biosynthesis, Fru-6P => UDP-MurNAc (module M00995, complete in this genome)]
1) D-Fructose 6-phosphate => D-Glucosamine 6-phosphate. L-Glutamine + D-Fructose 6-phosphate <=> L-Glutamate + D-Glucosamine 6-phosphate (R00768, EC 2.6.1.16). Catalysed by glutamine---fructose-6-phosphate transaminase (isomerizing): A8A54_07670, A8A54_13200, A8A54_21070.
2) D-Glucosamine 6-phosphate <=> alpha-D-Glucosamine 1-phosphate. alpha-D-Glucosamine 1-phosphate <=> D-Glucosamine 6-phosphate (R02060, EC 5.4.2.10). Catalysed by phosphoglucosamine mutase: A8A54_08640.
3) alpha-D-Glucosamine 1-phosphate => N-Acetyl-alpha-D-glucosamine 1-phosphate. Acetyl-CoA + alpha-D-Glucosamine 1-phosphate <=> CoA + N-Acetyl-alpha-D-glucosamine 1-phosphate (R05332, EC 2.3.1.157). Catalysed by bifunctional UDP-N-acetylglucosamine pyrophosphorylase / glucosamine-1-phosphate N-acetyltransferase: A8A54_13195.
4) N-Acetyl-alpha-D-glucosamine 1-phosphate => UDP-N-acetyl-alpha-D-glucosamine. UTP + N-Acetyl-alpha-D-glucosamine 1-phosphate <=> Diphosphate + UDP-N-acetyl-alpha-D-glucosamine (R00416, EC 2.7.7.23). Catalysed by bifunctional UDP-N-acetylglucosamine pyrophosphorylase / glucosamine-1-phosphate N-acetyltransferase: A8A54_13195.
5) UDP-N-acetyl-alpha-D-glucosamine => UDP-N-acetyl-3-(1-carboxyvinyl)-D-glucosamine. Phosphoenolpyruvate + UDP-N-acetyl-alpha-D-glucosamine <=> UDP-N-acetyl-3-(1-carboxyvinyl)-D-glucosamine + Orthophosphate (R00660, EC 2.5.1.7). Catalysed by UDP-N-acetylglucosamine 1-carboxyvinyltransferase: A8A54_01000.
6) UDP-N-acetyl-3-(1-carboxyvinyl)-D-glucosamine => UDP-N-acetylmuramate. UDP-N-acetylmuramate + NAD+ <=> UDP-N-acetyl-3-(1-carboxyvinyl)-D-glucosamine + NADH + H+ (R03191, EC 1.3.1.98). Catalysed by UDP-N-acetylmuramate dehydrogenase: A8A54_06675. Alternatively: UDP-N-acetylmuramate + NADP+ <=> UDP-N-acetyl-3-(1-carboxyvinyl)-D-glucosamine + NADPH + H+ (R03192, EC 1.3.1.98). Catalysed by UDP-N-acetylmuramate dehydrogenase: A8A54_06675.

[UDP-Glc biosynthesis, Glc => UDP-Glc (module M00549, complete in this genome)]
1) alpha-D-Glucose => alpha-D-Glucose 6-phosphate. ATP + alpha-D-Glucose <=> ADP + alpha-D-Glucose 6-phosphate (R01786, EC 2.7.1.2). Catalysed by glucokinase: A8A54_08250.
2) alpha-D-Glucose 6-phosphate <=> D-Glucose 1-phosphate. D-Glucose 1-phosphate <=> alpha-D-Glucose 6-phosphate (R00959, EC 5.4.2.2). Catalysed by phosphoglucomutase: A8A54_00055.
3) D-Glucose 1-phosphate <=> UDP-glucose. UTP + D-Glucose 1-phosphate <=> Diphosphate + UDP-glucose (R00289, EC 2.7.7.9). Catalysed by UTP--glucose-1-phosphate uridylyltransferase: A8A54_11395.

[GDP-Man biosynthesis, Fru-6P => GDP-Man (module M01000, complete in this genome)]
1) D-Fructose 6-phosphate <=> D-Mannose 6-phosphate. D-Mannose 6-phosphate <=> D-Fructose 6-phosphate (R00772, EC 5.3.1.8). Catalysed by mannose-1-phosphate guanylyltransferase / mannose-6-phosphate isomerase: A8A54_09625.
2) D-Mannose 6-phosphate <=> D-Mannose 1-phosphate (R01818, EC 5.4.2.8). Catalysed by phosphomannomutase: A8A54_09620.
3) D-Mannose 1-phosphate <=> GDP-mannose. GTP + D-Mannose 1-phosphate <=> Diphosphate + GDP-mannose (R00885, EC 2.7.7.13). Catalysed by mannose-1-phosphate guanylyltransferase / mannose-6-phosphate isomerase: A8A54_09625.

[UDP-GlcA/GalA biosynthesis, UDP-Glc => UDP-GlcA => UDP-GalA (module M00999, complete in this genome)]
1) UDP-glucose => UDP-glucuronate. UDP-glucose + H2O + 2 NAD+ <=> UDP-glucuronate + 2 NADH + 2 H+ (R00286, EC 1.1.1.22). Catalysed by UDPglucose 6-dehydrogenase: A8A54_06840.
2) UDP-glucuronate <=> UDP-D-galacturonate (R01385, EC 5.1.3.6). Catalysed by UDP-glucuronate 4-epimerase: A8A54_02315.

[UDP-MurNAc biosynthesis, anhMurNAc => UDP-MurNAc (module M00996, partly present)]
1) 1,6-Anhydro-N-acetyl-beta-muramate => N-Acetylmuramic acid 6-phosphate. ATP + 1,6-Anhydro-N-acetyl-beta-muramate + H2O <=> ADP + N-Acetylmuramic acid 6-phosphate (R12755, EC 2.7.1.170). Catalysed by anhydro-N-acetylmuramic acid kinase: A8A54_04170.
2) N-Acetylmuramic acid 6-phosphate => N-Acetylmuramate. Reaction R11785. No gene is listed for this step.
3) N-Acetylmuramate => N-Acetylmuramic acid alpha-1-phosphate. N-Acetylmuramate + ATP <=> N-Acetylmuramic acid alpha-1-phosphate + ADP (R11024, EC 2.7.1.221). Catalysed by N-acetylmuramate 1-kinase: A8A54_17630.
4) N-Acetylmuramic acid alpha-1-phosphate => UDP-N-acetylmuramate. N-Acetylmuramic acid alpha-1-phosphate + UTP <=> UDP-N-acetylmuramate + Diphosphate (R11025, EC 2.7.7.99). Catalysed by N-acetyl-alpha-D-muramate 1-phosphate uridylyltransferase: A8A54_17635.

[Further reactions]
* N-Acetyl-D-glucosamine => N-Acetyl-D-glucosamine 6-phosphate. ATP + N-Acetyl-D-glucosamine <=> ADP + N-Acetyl-D-glucosamine 6-phosphate (R01201, EC 2.7.1.59). Catalysed by N-acetylglucosamine kinase: A8A54_10600.
* UDP-glucose <=> UDP-alpha-D-galactose (R00291, EC 5.1.3.2). Catalysed by UDP-glucose 4-epimerase: A8A54_04910.
* N-Acetyl-D-glucosamine 6-phosphate => D-Glucosamine 6-phosphate. N-Acetyl-D-glucosamine 6-phosphate + H2O <=> D-Glucosamine 6-phosphate + Acetate (R02059, EC 3.5.1.25). Catalysed by N-acetylglucosamine-6-phosphate deacetylase: A8A54_10605.
* N-Acetyl-D-glucosamine => N-Acetyl-alpha-D-glucosamine 1-phosphate. N-Acetyl-D-glucosamine + ATP <=> N-Acetyl-alpha-D-glucosamine 1-phosphate + ADP (R08968, EC 2.7.1.162, 2.7.1.-). Catalysed by N-acetylmuramate 1-kinase: A8A54_17630.
* D-Glucosamine => D-Glucosamine 6-phosphate. ATP + D-Glucosamine <=> ADP + D-Glucosamine 6-phosphate (R01961, EC 2.7.1.8). Catalysed by glucosamine kinase: A8A54_11950.
* Chitobiose => N-Acetyl-D-glucosamine. Chitobiose + H2O <=> 2 N-Acetyl-D-glucosamine (R00022, EC 3.2.1.52). Catalysed by beta-N-acetylhexosaminidase: A8A54_03960; hexosaminidase: A8A54_10575.
* alpha-D-Glucose 6-phosphate <=> beta-D-Fructose 6-phosphate (R02740, EC 5.3.1.9). Catalysed by glucose-6-phosphate isomerase: A8A54_01165; glucose-6-phosphate isomerase, archaeal: A8A54_16235.
* alpha-D-Glucose 6-phosphate <=> D-Fructose 6-phosphate (R13199, EC 5.3.1.9). Catalysed by glucose-6-phosphate isomerase: A8A54_01165; glucose-6-phosphate isomerase, archaeal: A8A54_16235.
* D-Glucose 1-phosphate <=> CDP-glucose. CTP + D-Glucose 1-phosphate <=> Diphosphate + CDP-glucose (R00956, EC 2.7.7.33). Catalysed by glucose-1-phosphate cytidylyltransferase: A8A54_19780.
* D-Mannose => D-Mannose 6-phosphate. Protein N(pi)-phospho-L-histidine + D-Mannose <=> Protein histidine + D-Mannose 6-phosphate (R02630, EC 2.7.1.191). Catalysed by mannose PTS system EIIA component: A8A54_17610.
* D-Fructose => D-Fructose 6-phosphate. ATP + D-Fructose <=> ADP + D-Fructose 6-phosphate (R00760, EC 2.7.1.4). Catalysed by fructokinase: A8A54_00335.

[Compounds on the reference map, across all species]
UDP-glucose; D-Glucose; UDP-N-acetyl-alpha-D-glucosamine; UDP-alpha-D-galactose; D-Fructose 6-phosphate; D-Fructose; GDP-mannose; D-Glucose 1-phosphate; N-Acetyl-D-glucosamine; D-Mannose; UDP-glucuronate; D-Xylose; UDP-D-xylose; D-Glucuronate; UDP-N-acetyl-D-galactosamine; D-Arabinose; L-Arabinose; alpha-D-Glucose; D-Mannose 6-phosphate; GDP-L-fucose; D-Glucosamine; D-Galacturonate; D-Glucosamine 6-phosphate; N-Acetyl-D-glucosamine 6-phosphate; GDP-glucose; alpha-D-Galactose 1-phosphate; Chitin; ADP-glucose; CDP-glucose; UDP-D-galacturonate; D-Mannose 1-phosphate; N-Acetyl-D-mannosamine; alpha-D-Glucose 6-phosphate; Pectin; Chitosan; dTDP-glucose; UDP-L-arabinose; GDP-D-mannuronate; alpha-D-Galactose; L-Fucose; UDP-N-acetylmuramate; N-Acetyl-D-galactosamine; UDP-N-acetyl-D-mannosamine; UDP-apiose; Chitobiose; D-Galactosamine; GDP-L-galactose; 1,4-beta-D-Xylan; Arabinan; N-Acetylmuramate; L-Fucose 1-phosphate; UDP-alpha-D-galactofuranose; alpha-D-Xylose 1-phosphate; beta-L-Arabinose 1-phosphate; 1-Phospho-alpha-D-galacturonate; N-Acetyl-D-mannosamine 6-phosphate; N-Acetyl-alpha-D-glucosamine 1-phosphate; UDP-N-acetyl-3-(1-carboxyvinyl)-D-glucosamine; D-Glucuronate 1-phosphate; D-Glucosaminide; alpha-D-Glucosamine 1-phosphate; N-Acetyl-D-galactosamine 6-phosphate; D-Galactosamine 6-phosphate; UDP-6-sulfoquinovose; GDP-L-gulose; alpha-D-Arabinopyranose 1-phosphate; N-Acetylmuramic acid 6-phosphate; GDP-D-arabinopyranose; N-Acetyl-alpha-D-galactosamine 1-phosphate; UDP-L-arabinofuranose; 1,6-Anhydro-N-acetyl-beta-muramate; N-Acetylmuramic acid alpha-1-phosphate; alpha-D-Galactosamine 1-phosphate

[Modules complete in this genome]
* UDP-Glc biosynthesis, Glc => UDP-Glc (M00549)
* UDP-GlcNAc biosynthesis, prokaryotes, Fru-6P => UDP-GlcNAc (M00909)
* UDP-MurNAc biosynthesis, Fru-6P => UDP-MurNAc (M00995)
* UDP-GlcA/GalA biosynthesis, UDP-Glc => UDP-GlcA => UDP-GalA (M00999)
* GDP-Man biosynthesis, Fru-6P => GDP-Man (M01000)

[Related pathways]
* Glycolysis / Gluconeogenesis; Pentose and glucuronate interconversions; Fructose and mannose metabolism; Galactose metabolism; Ascorbate and aldarate metabolism; Starch and sucrose metabolism; Streptomycin biosynthesis; Lipopolysaccharide biosynthesis; Biosynthesis of various nucleotide sugars; Peptidoglycan biosynthesis
